Pantothenate and CoA biosynthesis - Mycolicibacterium fluoranthenivorans
KEGG pathway mflu00770
Organism: Mycolicibacterium fluoranthenivorans (Prokaryotes > Bacteria > Actinomycetota > Mycolicibacterium)
Projected from a reference pathway through KEGG orthologs, so not all of it need apply to this organism.
Only part of this genome's gene assignments is listed here.
Class: Metabolism > Metabolism of cofactors and vitamins

[Reactions]
  3-Methyl-2-oxobutanoic acid => 2-Dehydropantoate. 5,10-Methylenetetrahydrofolate + 3-Methyl-2-oxobutanoic acid + H2O <=> Tetrahydrofolate + 2-Dehydropantoate (R01226, EC 2.1.2.11). Catalysed by 3-methyl-2-oxobutanoate hydroxymethyltransferase: panB (HZU40_24410).
  Pantetheine 4'-phosphate <=> Dephospho-CoA. ATP + Pantetheine 4'-phosphate <=> Diphosphate + Dephospho-CoA (R03035, EC 2.7.7.3). Catalysed by pantetheine-phosphate adenylyltransferase: coaD (HZU40_15620).
  3-Aminopropanal => beta-Alanine. 3-Aminopropanal + NAD+ + H2O <=> beta-Alanine + NADH + H+ (R00904, EC 1.2.1.3). Catalysed by aldehyde dehydrogenase (NAD+): HZU40_03070, HZU40_07505.
  Pantetheine 4'-phosphate <=> Dephospho-CoA. Dephospho-CoA + H2O <=> Pantetheine 4'-phosphate + AMP (R03036, EC 3.6.1.9). Catalysed by nucleoside triphosphate diphosphatase: HZU40_29955.
  Pyruvate => (S)-2-Acetolactate. (S)-2-Acetolactate + CO2 <=> 2 Pyruvate (R00226, EC 2.2.1.6). Catalysed by acetolactate synthase I/III small subunit: ilvN (HZU40_15385).
  (S)-2-Acetolactate => (R)-2,3-Dihydroxy-3-methylbutanoate. (R)-2,3-Dihydroxy-3-methylbutanoate + NADP+ <=> (S)-2-Acetolactate + NADPH + H+ (R04439, EC 1.1.1.86). Catalysed by ketol-acid reductoisomerase: ilvC (HZU40_15390).
  (R)-2,3-Dihydroxy-3-methylbutanoate => 3-Methyl-2-oxobutanoic acid. (R)-2,3-Dihydroxy-3-methylbutanoate <=> 3-Methyl-2-oxobutanoic acid + H2O (R04441, EC 4.2.1.9). Catalysed by dihydroxy-acid dehydratase: ilvD (HZU40_05065), ilvD (HZU40_14030).

[Modules complete in this genome]
  Valine/isoleucine biosynthesis, pyruvate => valine / 2-oxobutanoate => isoleucine (M00019)
  Coenzyme A biosynthesis, pantothenate => CoA (M00120)
